A KEGG organism pathway
Organism: Luteibacter anthropi (Prokaryotes > Bacteria > other Gammaproteobacteria > Luteibacter)
The steps and any description are KEGG's general ones. This genome's genes are matched to them by orthology.

## Reactions
  sn-Glycerol 3-phosphate => 1-Acyl-sn-glycerol 3-phosphate. sn-Glycerol 3-phosphate + Acyl-CoA <=> 1-Acyl-sn-glycerol 3-phosphate + CoA (R00851, EC 2.3.1.15). Catalysed by glycerol-3-phosphate O-acyltransferase: plsB (KR767_08480).
  Glycerol => sn-Glycerol 3-phosphate. ATP + Glycerol <=> ADP + sn-Glycerol 3-phosphate (R00847, EC 2.7.1.30). Catalysed by glycerol kinase: glpK (KR767_03915).
  1,2-Diacyl-sn-glycerol => Phosphatidate. ATP + 1,2-Diacyl-sn-glycerol <=> ADP + Phosphatidate (R02240, EC 2.7.1.107). Catalysed by diacylglycerol kinase (ATP): KR767_13115.
  1,2-Diacyl-sn-glycerol => 3-D-Glucosyl-1,2-diacylglycerol. UDP-glucose + 1,2-Diacyl-sn-glycerol <=> UDP + 3-D-Glucosyl-1,2-diacylglycerol (R02689, EC 2.4.1.315). Catalysed by processive 1,2-diacylglycerol beta-glucosyltransferase: KR767_13490.
  3-D-Glucosyl-1,2-diacylglycerol => Diglucosyldiacylglycerol. 3-D-Glucosyl-1,2-diacylglycerol + UDP-glucose <=> Diglucosyldiacylglycerol + UDP (R04377, EC 2.4.1.315). Catalysed by processive 1,2-diacylglycerol beta-glucosyltransferase: KR767_13490.
  Digalactosyl-diacylglycerol => 1,2-Diacyl-3-beta-D-galactosyl-sn-glycerol. Digalactosyl-diacylglycerol + H2O <=> 1,2-Diacyl-3-beta-D-galactosyl-sn-glycerol + D-Galactose (R04470, EC 3.2.1.22). Catalysed by alpha-galactosidase: KR767_00595, KR767_19130.
  D-Glyceraldehyde <=> D-Glycerate. D-Glyceraldehyde + NAD+ + H2O <=> D-Glycerate + NADH + H+ (R01752, EC 1.2.1.3). Catalysed by aldehyde dehydrogenase (NAD+): KR767_20620.
  D-Glycerate => 3-Phospho-D-glycerate. ATP + D-Glycerate <=> ADP + 3-Phospho-D-glycerate (R01514, EC 2.7.1.31). Catalysed by D-glycerate 3-kinase: KR767_01655.
  Glycerol <=> D-Glyceraldehyde. Glycerol + NADP+ <=> D-Glyceraldehyde + NADPH + H+ (R01041, EC 1.1.1.2). Catalysed by alcohol dehydrogenase (NADP+): KR767_06855.

Name of this pathway: Glycerolipid metabolism - Luteibacter anthropi
KEGG pathway lanh00561
Class: Metabolism > Lipid metabolism
